A KEGG organism pathway
Organism: Streptomyces ambofaciens (Prokaryotes > Bacteria > Actinomycetota > Streptomyces)
The steps and any description are KEGG's general ones. This genome's genes are matched to them by orthology.

[Interactions and regulation (reference wiring, genes placed by orthology)]
- bla/SAM23877_3885 [penP] inhibits beta-Lactam antibiotics.
- beta-Lactam antibiotics inhibits SAM23877_4841 [mrcA], SAM23877_2654 [mrdA] and SAM23877_2181 [ftsI].
- beta-Lactam antibiotics indirectly activates oppD group (oppD, oppF, SAM23877_4901 [oppA], SAM23877_4902 [oppB], SAM23877_4903 [oppC]).
- beta-Lactam antibiotics activates SAM23877_4405 [blaR1].
- oppD group indirectly activates SAM23877_5023 [nagZ]/SAM23877_2790 [nagZ]/SAM23877_7220 [nagZ].

[Genes]
- SAM23877_5023: Sugar hydrolase [K01207; EC 3.2.1.52]
- SAM23877_2790: putative Beta-N-acetylglucosaminidase (secreted protein) [K01207; EC 3.2.1.52]
- SAM23877_7220: putative secreted hydrolase [K01207; EC 3.2.1.52]
- SAM23877_4901: Peptide transport system secreted peptide-binding protein [K15580]
- SAM23877_4902: putative peptide transport system integral membrane protein [K15581]
- SAM23877_4903: Peptide transport system integral membrane protein [K15582]
- oppD (SAM23877_4904): oligopeptide transporter subunit, ATP-binding component of ABC superfamily [K15583]
- oppF (SAM23877_4905): oligopeptide transporter subunit, ATP-binding component of ABC superfamily [K10823]
- SAM23877_4405: putative integral membrane protein [K02172]
- SAM23877_3885: putative beta-lactamase related protein [K17836; EC 3.5.2.6]
- bla (SAM23877_7279): Beta-lactamase AST-1 [K17836; EC 3.5.2.6]
- SAM23877_4841: Bifunctional penicillin-binding protein 1a/1b pona1 [K05366; EC 2.4.99.28, 3.4.16.4]
- SAM23877_2654: Penicillin binding protein [K05515; EC 3.4.16.4]
- SAM23877_2181: Cell division protein [K03587; EC 3.4.16.4]

The pathway described above: beta-Lactam resistance - Streptomyces ambofaciens
KEGG pathway samb01501
Class: Human Diseases > Drug resistance: antimicrobial

The beta-lactam antibiotics are the most widely used group of antibiotics, which exert their effect by interfering with the structural crosslinking of peptidoglycans in bacterial cell walls. Over the past decades, a rapid increase in the number of beta-lactam-resistant clinical isolates is observed. Bacterial resistance to beta-lactam antibiotics can be achieved by any of the following strategies: producing inactivating enzymes called beta-lactamases, altering the beta-lactam targets of penicillin-binding proteins (PBPs), reducing transport of beta-lactams into the periplasmic space via changes in porins, and using the mechanisms for exclusion of beta-lactams by way of efflux pumps. Resistance may result from intrinsic properties of organisms, through gene mutations, and through plasmid- and transposon-specified genes.
